A KEGG organism pathway
Organism: Streptococcus infantarius subsp. infantarius (Prokaryotes > Bacteria > Bacilli > Streptococcus)
The steps and any description are KEGG's general ones. This genome's genes are matched to them by orthology.

## Genes
* Sinf_0382: amino acid ABC transporter substrate-binding protein [K02424]
* Sinf_1573: amino acid ABC transporter, substrate-binding protein [K02424]
* sigA (Sinf_1200): RNA polymerase primary sigma factor [K03086]

The pathway described above: Flagellar assembly - Streptococcus infantarius subsp. infantarius
KEGG pathway sif02040
Class: Cellular Processes > Cell motility
